# Ether lipid metabolism - Drechmeria coniospora
KEGG pathway dcon00565
Organism: Drechmeria coniospora (Eukaryotes > Fungi > Ascomycetes > Sordariomycetes)
Derived from the reference map by orthology, which does not show that the pathway is active here.
Class: Metabolism > Lipid metabolism

Reactions:
  O-1-Alk-1-enyl-2-acyl-sn-glycero-3-phosphoethanolamine => 1-(1-Alkenyl)-sn-glycero-3-phosphoethanolamine. O-1-Alk-1-enyl-2-acyl-sn-glycero-3-phosphoethanolamine + H2O <=> 1-(1-Alkenyl)-sn-glycero-3-phosphoethanolamine + Carboxylate (R07379, EC 3.1.1.4). Catalysed by TAG lipase / steryl ester hydrolase / phospholipase A2 / LPA acyltransferase: DCS_04663 (63717306); cytosolic phospholipase A2: DCS_00764 (63713407).
  O-1-Alk-1-enyl-2-acyl-sn-glycero-3-phosphoethanolamine => 1-Alkenyl-2-acylglycerol. O-1-Alk-1-enyl-2-acyl-sn-glycero-3-phosphoethanolamine + H2O <=> 1-Alkenyl-2-acylglycerol + Ethanolamine phosphate (R07381, EC 3.1.4.3). Catalysed by phospholipase C: DCS_03267 (63715910).
  O-1-Alk-1-enyl-2-acyl-sn-glycero-3-phosphoethanolamine <=> 1-Alkenyl-2-acylglycerol. O-1-Alk-1-enyl-2-acyl-sn-glycero-3-phosphoethanolamine + CMP <=> 1-Alkenyl-2-acylglycerol + CDP-ethanolamine (R07384, EC 2.7.8.1). Catalysed by ethanolaminephosphotransferase: DCS_01038 (63713681), DCS_04602 (63717245).
  O-1-Alk-1-enyl-2-acyl-sn-glycero-3-phosphoethanolamine => 2-Acyl-1-(1-alkenyl)-sn-glycero-3-phosphate. O-1-Alk-1-enyl-2-acyl-sn-glycero-3-phosphoethanolamine + H2O <=> 2-Acyl-1-(1-alkenyl)-sn-glycero-3-phosphate + Ethanolamine (R07385, EC 3.1.4.4). Catalysed by phospholipase D1/2: DCS_00758 (63713401), DCS_05365 (63718008).
  2-Acetyl-1-alkyl-sn-glycero-3-phosphocholine => 1-Organyl-2-lyso-sn-glycero-3-phosphocholine. 2-Acetyl-1-alkyl-sn-glycero-3-phosphocholine + H2O <=> 1-Organyl-2-lyso-sn-glycero-3-phosphocholine + Acetate (R04452, EC 3.1.1.47). Catalysed by platelet-activating factor acetylhydrolase: DCS_00037 (63712680), DCS_02821 (63715464); platelet-activating factor acetylhydrolase IB subunit alpha: DCS_02459 (63715102).
  1-Organyl-2-lyso-sn-glycero-3-phosphocholine => 2-Acetyl-1-alkyl-sn-glycero-3-phosphocholine. Acetyl-CoA + 1-Organyl-2-lyso-sn-glycero-3-phosphocholine <=> CoA + 2-Acetyl-1-alkyl-sn-glycero-3-phosphocholine (R03437, EC 2.3.1.67). Catalysed by lysophospholipid acyltransferase: DCS_07833 (63720476).
  1-Radyl-2-acyl-sn-glycero-3-phosphocholine => 1-Organyl-2-lyso-sn-glycero-3-phosphocholine. 1-Radyl-2-acyl-sn-glycero-3-phosphocholine + H2O <=> 1-Organyl-2-lyso-sn-glycero-3-phosphocholine + Carboxylate (R07387, EC 3.1.1.4). Catalysed by TAG lipase / steryl ester hydrolase / phospholipase A2 / LPA acyltransferase: DCS_04663; cytosolic phospholipase A2: DCS_00764.
  1-Alkyl-2-acylglycerol => 1-Alkyl-2-acylglycerophosphoethanolamine. CDP-ethanolamine + 1-Alkyl-2-acylglycerol <=> CMP + 1-Alkyl-2-acylglycerophosphoethanolamine (R06364, EC 2.7.8.1). Catalysed by ethanolaminephosphotransferase: DCS_01038, DCS_04602.
  O-Alkylglycerone phosphate => 1-Alkyl-sn-glycero-3-phosphate. 1-Alkyl-sn-glycero-3-phosphate + NADP+ <=> O-Alkylglycerone phosphate + NADPH + H+ (R04360, EC 1.1.1.101). Catalysed by 1-acylglycerone phosphate reductase: DCS_02210 (63714853).
